Organism: Magnolia biondii
Source: MapMan bin assignment (PLAZA 5.0)

Genes assigned to this bin (1):
- MBI11_g40184_MAGBIO

MapMan bin: Protein homeostasis > autophagy > nucleation complexes > auxiliary ATG6-stability component TRAF1
Identifier: 19.3.2.3
Parent bin: Protein homeostasis > autophagy > nucleation complexes
